One subsystem of Gut microbiome atlas model msp_0565, a genome-scale metabolic model of unclassified Ruminococcaceae (metagenomic species pangenome msp_0565): 11 reactions.
The model file names no subsystems; reactions are grouped by the subsystem or pathway that their identifiers have in BiGG, VMH, KEGG or MetaCyc, so a group may be only a fragment of its pathway.

1. ATP:pyruvate,orthophosphate phosphotransferase, EC 2.7.9.1
   PPi + AMP + Phosphoenolpyruvate -> ATP + Phosphate + Pyruvate + H+  (cytosol)

2. Acetyl-CoA:formate C-acetyltransferase, EC 2.3.1.54
   CoA + Pyruvate -> Acetyl-CoA + Formate  (cytosol)

3. Acetyl-CoA hydrolase, EC 3.1.2.1
   H2O + Acetyl-CoA -> CoA + Acetate + H+  (cytosol)

4. (S)-Malate:NADP+ oxidoreductase(oxaloacetate-decarboxylating), EC 1.1.1.38, 1.1.1.39, 1.1.1.40, 4.1.1.3
   NAD + L-Malate <-> NADH + CO2 + Pyruvate  (cytosol)

5. (S)-Malate:NADP+ oxidoreductase(oxaloacetate-decarboxylating), EC 1.1.1.38, 1.1.1.39, 1.1.1.40, 4.1.1.3
   NADP + L-Malate <-> NADPH + CO2 + Pyruvate  (cytosol)

6. Oxaloacetate carboxy-lyase, EC 4.1.1.3
   Oxaloacetate + H+ -> CO2 + Pyruvate  (cytosol)

7. Acetyl phosphate phosphohydrolase, EC 3.6.1.7
   H2O + Acetylphosphate -> Phosphate + Acetate + 2 H+  (cytosol)

8. S-(2-Hydroxyacyl)glutathione hydrolase, EC 3.1.2.6
   H2O + (R)-S-Lactoylglutathione -> GSH + H+ + D-Lactate  (cytosol)

9. NTP:pyruvate O2-phosphotransferase, EC 2.7.1.40
   Phosphoenolpyruvate + NDP -> Pyruvate + NTP  (cytosol)

10. (R)-S-Lactoylglutathione methylglyoxal-lyase (isomerizing), EC 4.4.1.5
   (R)-S-Lactoylglutathione -> GSH + 2-Oxopropanal  (cytosol)

11. (R)-Lactaldehyde:NAD+ oxidoreductase, EC 1.1.1.78, 1.1.1.79, 1.1.1.21
   NADH + H+ + 2-Oxopropanal -> NAD + D-Lactaldehyde  (cytosol)

Subsystem: Pyruvate metabolism